FAD biosynthesis in Paenibacillus pectinilyticus

Class: Cofactor biosynthesis. Proteins placed by automatic annotation (unreviewed entries).

Sub-pathway: FAD from FMN
Step 1 of 1: FAD synthase (EC 2.7.7.2); riboflavin kinase (EC 2.7.1.26). Genes: A8709_19535 (A0A1C1A060)
  FMN + ATP + H(+) = FAD + diphosphate [RHEA:17237]
  riboflavin + ATP = FMN + ADP + H(+) [RHEA:14357]
